One subsystem of 2259134.3 (emmamglass/PATHGENN), a genome-scale metabolic model of Sutterella megalosphaeroides: 4 reactions and 7 genes.
The model file names no subsystems; reactions are grouped by the subsystem or pathway that their identifiers have in BiGG, VMH, KEGG or MetaCyc, so a group may be only a fragment of its pathway.
Gene identifiers with a prefix, such as achr:C2U31_11105, appear to be sequence matches in KEGG and can belong to other species.

reaction | equation | compartment | EC | gene rule | PMID
ATP:propanoate phosphotransferase | Propionate + ATP <=> Propionyl phosphate + ADP | cytosol | 2.7.2.1, 2.7.2.15 | achr:C2U31_11105 | -
2-Hydroxybutyrate:NAD+ oxidoreductase | 2-Hydroxybutyrate + NAD <=> 2-Oxobutyrate + NADH + H+ | cytosol | 1.1.1.27 | bpar:BN117_4125 | -
2-oxobutanoate:ferredoxin 2-oxidoreductase (CoA-propanoylating) | CoA + 2-Oxobutyrate + 2 Oxidizedferredoxin <=> CO2 + H+ + Propionyl-CoA + 2 Reducedferredoxin | cytosol | 1.2.7.1, 1.2.7.2 | sutt:SUTMEG_02540 or sutt:SUTMEG_02550 or sutt:SUTMEG_02560 | -
Propanoate:CoA ligase (ADP-forming) | Propionate + ATP + CoA <=> Propionyl-CoA + ADP + Phosphate | cytosol | 6.2.1.13 | tgy:X802_06065 or mez:Mtc_1391 | -

Subsystem: Propanoate metabolism